Glutathione metabolism in unclassified Clostridiales 2 (metagenomic species pangenome msp_1179)
Subsystem of Gut microbiome atlas model msp_1179, a genome-scale metabolic model of unclassified Clostridiales 2 (metagenomic species pangenome msp_1179). It holds 4 reactions.
The model file names no subsystems; reactions are grouped by the subsystem or pathway that their identifiers have in BiGG, VMH, KEGG or MetaCyc, so a group may be only a fragment of its pathway.

reaction | equation | compartment | EC | gene rule | PMID
rxn00350: glutathione hydralase (periplasmic) | H2O + GSH <=> L-Glutamate + Cys-Gly | cytosol | 2.3.2.2, 3.4.11.4 | - | -
rxn00646: L-Glutamate:L-cysteine gamma-ligase (ADP-forming) | ATP + L-Glutamate + L-Cysteine => ADP + Phosphate + H+ + gamma-Glutamylcysteine | cytosol | 6.3.2.2 | - | -
rxn00650: membrane alanyl aminopeptidase | H2O + Cys-Gly <=> Glycine + L-Cysteine | cytosol | 3.4.11.2, 3.4.11.1, 3.4.11.23, 3.4.13.3 | - | -
rxn12049: S-adenosylmethioninamine:cadaverine 3-aminopropyltransferase | S-Adenosylmethioninamine + Cadaverine => H+ + 5-Methylthioadenosine + Aminopropylcadaverine | cytosol | 2.5.1.16 | - | -